Exchange and demand reactions in Terracidiphilus gabretensis S55
Subsystem of EMBL GEMs Terracidiphilus gabretensis S55, a genome-scale metabolic model of Terracidiphilus gabretensis S55. It holds 147 reactions.

Boundary reactions, extracellular space, both ways: (S)-Propane-1,2-diol; D-Glucose; H2O; H+; 2-Phosphoglycolate; L-Leucine; 3 Hydroxyphenylacetic acid; 3-Oxoadipate; 4-Hydroxybenzaldehyde; 4-Hydroxybenzoate; Chloride; L-Arabinose; Acetaldehyde; Acetate; Choline; Phosphate; Ammonium; Adenine; 2-Oxoglutarate; L-Malate; L-Cysteine; L-Arginine; Maltose; Amylose (n=300 repeat units, alpha-1,4-glc); N-Acetyl-D-glucosamine(anhydrous)N-Acetylmuramic acid; D Arabinose; Fe3+; Ornithine; L-Aspartate; L-Phenylalanine; Potassium; L-Proline; Cellobiose; Methanol; Butyrate (n-C4:0); Benzaldehyde; Benzoate; Calcium; Choline sulfate; Citrate; Magnesium; Mn2+; Co2+; Zinc; Succinate; Formate; Cold adapted KDO(2)-lipid (A); Oxalate; CO2; L-Carnitine; Cu2+; Cu+; O2; L-Glutamate; Cytidine; Diacetyl; Deoxycytidine; 2-Dehydro-3-deoxy-D-gluconate; Deoxyribose; D-Galacturonate; Ethanol; H2; Fe2+; Enterochelin; Fe-enterobactin; L-Fucose; Fumarate; Sn-Glycero-3-phosphoethanolamine; D-Galactose; Reduced glutathione; D-Glucuronate; Beta-1,3/1,4-glucan (Barley, n=6, Glc beta1->3,4 Glc); Beta-1,3/1,4-glucan (Barley, n=4, Glc beta1->3,4 Glc); Glycerol 3-phosphate; D-Glyceraldehyde; Glycine betaine; Glycogen (n=1500 repeat units) (glc alpha 1,4/6 glc); Glycerol; 4-Amino-4-deoxy-L-arabinose modified core oligosaccharide lipid A (G. metallireducens, variant 2); Oxidized glutathione; Hydrogen peroxide; Guanine; Hydrogen sulfide; Hexanesulfonate; 4-Hydroxyphenylacetate; Hypoxanthine; Taurine; Isobutyrate; L-Isoleucine; Myo-Inositol; KDO(2)-lipid IV(A); Alpha L Arabinan; Lactose; KDO(2)-lipid (A); L-Lactate; Laminaribiose; Laminarin (n=30 repeat units, beta -1,3 glc); L-Lyxose; Maltoheptaose; Maltopentaose; Mannotetraose; Myo-Inositol hexakisphosphate; Undecaprenyl diphosphate; NMN; Nitrite; N Ribosylnicotinamide C11H15N2O5; Nitrate; Uridine; Oxaloacetate; Undecaprenyl diphosphate galactose-rhamnose-mannose-abequose-acetyl; Orotate; Phenylacetic acid; Phthiocerol dimycocerosate A (Mtb); (R)-Pantothenate; Propionate (n-C3:0); Putrescine; Pyruvate; Sulfate; L-Valine; Raffinose; Spermidine; Urea; L-Rhamnose; Salmochelin-S4-Fe-III; Salmochelin-S4; D-Sorbitol; Shikimate; Sulfite; Sulfur; D-tartrate; Thymidine; Toluene; Trehalose; Thiosulfate; Undecaprenyl phosphate; Xanthine; Xylan (12 backbone units, 3 glcur side chain); Xylan (4 backbone units, 1 glcur side chain); Xylan (8 backbone units, 2 glcur side chain); Xylotriose; D-Xylose; Xylobiose.
Boundary reactions, cytosol, leaves the system: 4-Hydroxy-benzyl alcohol; 5'-deoxyribose; Heme O; Lipoate (protein bound); Siroheme.